Carbohydrate-active enzymes of one genome, by CAZy family (locus or protein name [GenBank protein]).
Glycoside Hydrolases (GH) in 5 proteins; GlycosylTransferases (GT) in 14 proteins; Carbohydrate Esterases (CE) in 2 proteins; Carbohydrate-Binding Modules (CBM) in 3 proteins

GH23 (1): AZF37_06285 [AMP20832.1]
GH25 (2): AZF37_01670 [AMP20053.1]; AZF37_01310 [AMP19996.1]
GH73 (2): AZF37_02475 (fragment) [AMP20188.1]; AZF37_08925 [AMP21248.1]
GT2 (7): AZF37_01085 [AMP19963.1]; AZF37_06680 [AMP20888.1]; AZF37_01360 (fragment) [AMP20002.1]; AZF37_01080 [AMP19962.1]; AZF37_01355 (fragment) [AMP20001.1]; AZF37_01330 [AMP19998.1]; AZF37_08335 [AMP21163.1]
GT26 (1): AZF37_00170 [AMP19798.1]
GT28 (2): AZF37_06775 [AMP20905.1]; AZF37_02395 [AMP20173.1]
GT51 (2): AZF37_07470 [AMP21019.1]; AZF37_07460 [AMP21017.1]
GT119 (2): AZF37_05825 [AMP20758.1]; AZF37_02390 [AMP20172.1]
CE4 (2): AZF37_01170 (fragment) [AMP19977.1]; AZF37_01175 (fragment) [AMP19978.1]
CBM13 (2): AZF37_02480 [AMP20189.1]; AZF37_07255 (fragment) [AMP20984.1]
CBM13+CBM13 (1): AZF37_02495 [AMP20192.1]

The entry described above is endosymbiont TC1 of Trimyema compressum.